A KEGG organism pathway
Organism: Fopius arisanus (Eukaryotes > Animals > Insects > Hymenoptera)
Genes are placed on KEGG's reference pathway by orthology. The organism may not use every step.

[Reaction sequence 1 (genes listed for only part of it)]
(1) Palmitoyl-CoA => trans-Hexadec-2-enoyl-CoA. Palmitoyl-CoA + FAD <=> trans-Hexadec-2-enoyl-CoA + FADH2 (R01279, EC 1.3.3.6, 1.3.8.7, 1.3.8.9). Catalysed by acyl-CoA oxidase: Acox3 (105270017), 105270032, 105271467; acyl-CoA dehydrogenase: Mcad (105273369); very long chain acyl-CoA dehydrogenase: Acadvl (105263418).
(2) trans-Hexadec-2-enoyl-CoA <=> (S)-3-Hydroxyhexadecanoyl-CoA. (S)-3-Hydroxyhexadecanoyl-CoA <=> trans-Hexadec-2-enoyl-CoA + H2O (R04738, EC 4.2.1.17). Catalysed by enoyl-CoA hydratase: Echs1 (105266465); enoyl-CoA hydratase / long-chain 3-hydroxyacyl-CoA dehydrogenase: Mtpalpha (105270145).
(3) (S)-3-Hydroxyhexadecanoyl-CoA <=> 3-Oxopalmitoyl-CoA. (S)-3-Hydroxyhexadecanoyl-CoA + NAD+ <=> 3-Oxopalmitoyl-CoA + NADH + H+ (R04737, EC 1.1.1.211). Catalysed by enoyl-CoA hydratase / long-chain 3-hydroxyacyl-CoA dehydrogenase: Mtpalpha.
(4) 3-Oxopalmitoyl-CoA <=> Tetradecanoyl-CoA + Acetyl-CoA. Tetradecanoyl-CoA + Acetyl-CoA <=> CoA + 3-Oxopalmitoyl-CoA (R03991, EC 2.3.1.16). Catalysed by acetyl-CoA acyltransferase 2: yip2 (105271792); acetyl-CoA acyltransferase: Mtpbeta (105269325).
(5) Tetradecanoyl-CoA => trans-Tetradec-2-enoyl-CoA. Tetradecanoyl-CoA + FAD <=> trans-Tetradec-2-enoyl-CoA + FADH2 (R03990, EC 1.3.3.6, 1.3.8.7, 1.3.8.9). Catalysed by acyl-CoA oxidase: Acox3, 105270032, 105271467; acyl-CoA dehydrogenase: Mcad; very long chain acyl-CoA dehydrogenase: Acadvl.
(6) trans-Tetradec-2-enoyl-CoA <=> (S)-3-Hydroxytetradecanoyl-CoA. (S)-3-Hydroxytetradecanoyl-CoA <=> trans-Tetradec-2-enoyl-CoA + H2O (R04740, EC 4.2.1.17). Catalysed by enoyl-CoA hydratase: Echs1; enoyl-CoA hydratase / long-chain 3-hydroxyacyl-CoA dehydrogenase: Mtpalpha.
(7) (S)-3-Hydroxytetradecanoyl-CoA <=> 3-Oxotetradecanoyl-CoA. (S)-3-Hydroxytetradecanoyl-CoA + NAD+ <=> 3-Oxotetradecanoyl-CoA + NADH (R04739, EC 1.1.1.211). Catalysed by enoyl-CoA hydratase / long-chain 3-hydroxyacyl-CoA dehydrogenase: Mtpalpha.
(8) 3-Oxotetradecanoyl-CoA <=> Lauroyl-CoA + Acetyl-CoA. Lauroyl-CoA + Acetyl-CoA <=> CoA + 3-Oxotetradecanoyl-CoA (R03858, EC 2.3.1.16). Catalysed by acetyl-CoA acyltransferase 2: yip2; acetyl-CoA acyltransferase: Mtpbeta.
(9) Lauroyl-CoA => 2-trans-Dodecenoyl-CoA. Lauroyl-CoA + FAD <=> 2-trans-Dodecenoyl-CoA + FADH2 (R03857, EC 1.3.3.6, 1.3.8.7). Catalysed by acyl-CoA oxidase: Acox3, 105270032, 105271467; acyl-CoA dehydrogenase: Mcad.
(10) 2-trans-Dodecenoyl-CoA <=> (S)-3-Hydroxydodecanoyl-CoA. (S)-3-Hydroxydodecanoyl-CoA <=> 2-trans-Dodecenoyl-CoA + H2O (R04170, EC 4.2.1.17). Catalysed by enoyl-CoA hydratase: Echs1; enoyl-CoA hydratase / long-chain 3-hydroxyacyl-CoA dehydrogenase: Mtpalpha.
(11) (S)-3-Hydroxydodecanoyl-CoA <=> 3-Oxododecanoyl-CoA. (S)-3-Hydroxydodecanoyl-CoA + NAD+ <=> 3-Oxododecanoyl-CoA + NADH + H+ (R04741, EC 1.1.1.211). Catalysed by enoyl-CoA hydratase / long-chain 3-hydroxyacyl-CoA dehydrogenase: Mtpalpha.
(12) 3-Oxododecanoyl-CoA <=> Decanoyl-CoA + Acetyl-CoA. Decanoyl-CoA + Acetyl-CoA <=> CoA + 3-Oxododecanoyl-CoA (R04742, EC 2.3.1.16). Catalysed by acetyl-CoA acyltransferase 2: yip2; acetyl-CoA acyltransferase: Mtpbeta.
(13) Decanoyl-CoA => trans-Dec-2-enoyl-CoA. Decanoyl-CoA + FAD <=> trans-Dec-2-enoyl-CoA + FADH2 (R04754, EC 1.3.3.6, 1.3.8.7). Catalysed by acyl-CoA oxidase: Acox3, 105270032, 105271467; acyl-CoA dehydrogenase: Mcad.
(14) trans-Dec-2-enoyl-CoA <=> (S)-Hydroxydecanoyl-CoA. (S)-Hydroxydecanoyl-CoA <=> trans-Dec-2-enoyl-CoA + H2O (R04744, EC 4.2.1.17). Catalysed by enoyl-CoA hydratase: Echs1; enoyl-CoA hydratase / long-chain 3-hydroxyacyl-CoA dehydrogenase: Mtpalpha.
(15) (S)-Hydroxydecanoyl-CoA <=> 3-Oxodecanoyl-CoA. (S)-Hydroxydecanoyl-CoA + NAD+ <=> 3-Oxodecanoyl-CoA + NADH + H+ (R04743, EC 1.1.1.211). Catalysed by enoyl-CoA hydratase / long-chain 3-hydroxyacyl-CoA dehydrogenase: Mtpalpha.
(16) 3-Oxodecanoyl-CoA <=> Octanoyl-CoA + Acetyl-CoA. Octanoyl-CoA + Acetyl-CoA <=> CoA + 3-Oxodecanoyl-CoA (R03778, EC 2.3.1.16). Catalysed by acetyl-CoA acyltransferase 2: yip2; acetyl-CoA acyltransferase: Mtpbeta.
(17) Octanoyl-CoA => trans-Oct-2-enoyl-CoA. Octanoyl-CoA + FAD <=> trans-Oct-2-enoyl-CoA + FADH2 (R03777, EC 1.3.3.6, 1.3.8.7). Catalysed by acyl-CoA oxidase: Acox3, 105270032, 105271467; acyl-CoA dehydrogenase: Mcad.
(18) trans-Oct-2-enoyl-CoA <=> (S)-3-Hydroxyoctanoyl-CoA. (S)-3-Hydroxyoctanoyl-CoA <=> trans-Oct-2-enoyl-CoA + H2O (R04746, EC 4.2.1.17). Catalysed by enoyl-CoA hydratase: Echs1; enoyl-CoA hydratase / long-chain 3-hydroxyacyl-CoA dehydrogenase: Mtpalpha.
(19) (S)-3-Hydroxyoctanoyl-CoA <=> 3-Oxooctanoyl-CoA. (S)-3-Hydroxyoctanoyl-CoA + NAD+ <=> 3-Oxooctanoyl-CoA + NADH + H+ (R04745, EC 1.1.1.211). Catalysed by enoyl-CoA hydratase / long-chain 3-hydroxyacyl-CoA dehydrogenase: Mtpalpha.
(20) 3-Oxooctanoyl-CoA <=> Hexanoyl-CoA + Acetyl-CoA. Hexanoyl-CoA + Acetyl-CoA <=> CoA + 3-Oxooctanoyl-CoA (R04747, EC 2.3.1.16). Catalysed by acetyl-CoA acyltransferase 2: yip2; acetyl-CoA acyltransferase: Mtpbeta.
(21) Hexanoyl-CoA => trans-Hex-2-enoyl-CoA. Hexanoyl-CoA + FAD <=> trans-Hex-2-enoyl-CoA + FADH2 (R04751, EC 1.3.3.6, 1.3.8.1, 1.3.8.5, 1.3.8.7). Catalysed by acyl-CoA oxidase: Acox3, 105270032, 105271467; butyryl-CoA dehydrogenase: Arc42 (105263271); acyl-CoA dehydrogenase: Mcad; short-chain 2-methylacyl-CoA dehydrogenase: 105271986.
(22) trans-Hex-2-enoyl-CoA <=> (S)-Hydroxyhexanoyl-CoA. (S)-Hydroxyhexanoyl-CoA <=> trans-Hex-2-enoyl-CoA + H2O (R04749, EC 4.2.1.17). Catalysed by enoyl-CoA hydratase: Echs1; enoyl-CoA hydratase / long-chain 3-hydroxyacyl-CoA dehydrogenase: Mtpalpha.
(23) (S)-Hydroxyhexanoyl-CoA <=> 3-Oxohexanoyl-CoA. (S)-Hydroxyhexanoyl-CoA + NAD+ <=> 3-Oxohexanoyl-CoA + NADH + H+ (R04748, EC 1.1.1.211). Catalysed by enoyl-CoA hydratase / long-chain 3-hydroxyacyl-CoA dehydrogenase: Mtpalpha.
(24) 3-Oxohexanoyl-CoA <=> Butanoyl-CoA + Acetyl-CoA. Acetyl-CoA + Butanoyl-CoA <=> CoA + 3-Oxohexanoyl-CoA (R01177, EC 2.3.1.16, 2.3.1.9). Catalysed by acetyl-CoA C-acetyltransferase: Acat2 (105273577), Acat1 (105273686); acetyl-CoA acyltransferase 2: yip2; acetyl-CoA acyltransferase: Mtpbeta.
(25) Butanoyl-CoA => Crotonoyl-CoA. Butanoyl-CoA + FAD <=> FADH2 + Crotonoyl-CoA (R01175, EC 1.3.3.6, 1.3.8.1, 1.3.8.7). Catalysed by acyl-CoA oxidase: Acox3, 105270032, 105271467; butyryl-CoA dehydrogenase: Arc42; acyl-CoA dehydrogenase: Mcad; short-chain 2-methylacyl-CoA dehydrogenase: 105271986.
(26) Crotonoyl-CoA <=> (S)-3-Hydroxybutanoyl-CoA. (S)-3-Hydroxybutanoyl-CoA <=> Crotonoyl-CoA + H2O (R03026, EC 4.2.1.17). Catalysed by enoyl-CoA hydratase: Echs1; enoyl-CoA hydratase / long-chain 3-hydroxyacyl-CoA dehydrogenase: Mtpalpha.
(27) (S)-3-Hydroxybutanoyl-CoA <=> Acetoacetyl-CoA. Reaction R01975. No gene is listed for this step.
(28) Acetoacetyl-CoA <=> Acetyl-CoA. 2 Acetyl-CoA <=> CoA + Acetoacetyl-CoA (R00238, EC 2.3.1.16, 2.3.1.9). Catalysed by acetyl-CoA C-acetyltransferase: Acat2, Acat1; acetyl-CoA acyltransferase 2: yip2; acetyl-CoA acyltransferase: Mtpbeta.

[Further reactions]
  Hexadecanoic acid <=> Palmitoyl-CoA. ATP + Hexadecanoic acid + CoA <=> AMP + Palmitoyl-CoA + Diphosphate (R01280, EC 6.2.1.3). Catalysed by long-chain-fatty-acid---CoA ligase: 105265585, Acsl (105266902); long-chain-fatty-acid---CoA ligase: bgm (105264642).
  L-Palmitoylcarnitine => Palmitoyl-CoA. Palmitoyl-CoA + L-Carnitine <=> CoA + L-Palmitoylcarnitine (R01923, EC 2.3.1.21). Catalysed by carnitine O-palmitoyltransferase 1, liver isoform: whd (105264249); carnitine O-palmitoyltransferase 2: CPT2 (105269769), 105272722.
  Glutaryl-CoA => Crotonoyl-CoA. Glutaryl-CoA + FAD <=> FADH2 + Crotonoyl-CoA + CO2 (R02487, EC 1.3.8.6). Catalysed by glutaryl-CoA dehydrogenase: 105263416.
  cis,cis-3,6-Dodecadienoyl-CoA <=> trans,cis-Lauro-2,6-dienoyl-CoA (R04756, EC 5.3.3.8). Catalysed by Delta3-Delta2-enoyl-CoA isomerase: 105267222.
  Primary alcohol <=> Aldehyde. Primary alcohol + NAD+ <=> Aldehyde + NADH + H+ (R00623, EC 1.1.1.1). Catalysed by S-(hydroxymethyl)glutathione dehydrogenase / alcohol dehydrogenase: Fdh (105265758).
  Aldehyde <=> Fatty acid. Aldehyde + NAD+ + H2O <=> Fatty acid + NADH + H+ (R00631, EC 1.2.1.3). Catalysed by aldehyde dehydrogenase (NAD+): 105266406, 105267149, Aldh (105272372); aldehyde dehydrogenase family 7 member A1: Aldh7A1 (105269842).

This pathway is Fatty acid degradation - Fopius arisanus.
KEGG pathway fas00071
Class: Metabolism > Lipid metabolism

[Modules complete in this genome]
  beta-Oxidation, acyl-CoA synthesis (M00086)
  beta-Oxidation (M00087)
